One subsystem of Aeromonas_bestiarum_S11_bc11_testmultiplegenomes (TheMEMOLab/SalmonMicrobialGenomeAtlas_SMGA), a genome-scale metabolic model of Aeromonas bestiarum: 13 reactions and 8 genes.

1. 1-deoxy-D-xylulose 5-phosphate synthase, EC 2.2.1.7
   Glyceraldehyde 3-phosphate + H+ + Pyruvate => CO2 + 1-deoxy-D-xylulose 5-phosphate  (cytosol)
   Genes: Aeromonas_bestiarum_S11_bc11__testmultiplegenomes.RAST.CDS.1389

2. 1-deoxy-D-xylulose reductoisomerase, reversible
   1-deoxy-D-xylulose 5-phosphate + H+ + NADPH <=> 2-C-methyl-D-erythritol 4-phosphate + NADP+  (cytosol)
   Genes: Aeromonas_bestiarum_S11_bc11__testmultiplegenomes.RAST.CDS.3683

3. 2-C-methyl-D-erythritol 4-phosphate cytidylyltransferase, EC 2.7.7.60
   2-C-methyl-D-erythritol 4-phosphate + CTP + H+ => 4-(cytidine 5-diphospho)-2-C-methyl-D-erythritol + Diphosphate  (cytosol)
   Genes: Aeromonas_bestiarum_S11_bc11__testmultiplegenomes.RAST.CDS.1189

4. 4-(cytidine 5-diphospho)-2-C-methyl-D-erythritol kinase, EC 2.7.1.148
   4-(cytidine 5-diphospho)-2-C-methyl-D-erythritol + ATP => 2-phospho-4-(cytidine 5-diphospho)-2-C-methyl-D-erythritol + ADP + H+  (cytosol)
   Genes: Aeromonas_bestiarum_S11_bc11__testmultiplegenomes.RAST.CDS.1545

5. 2-C-methyl-D-erythritol 2,4-cyclodiphosphate synthase, EC 4.6.1.12
   2-phospho-4-(cytidine 5-diphospho)-2-C-methyl-D-erythritol => 2-C-methyl-D-erythritol 2,4-cyclodiphosphate + CMP  (cytosol)
   Genes: Aeromonas_bestiarum_S11_bc11__testmultiplegenomes.RAST.CDS.1190

6. 2C-methyl-D-erythritol 2,4 cyclodiphosphate dehydratase
   2-C-methyl-D-erythritol 2,4-cyclodiphosphate + NADH => 1-hydroxy-2-methyl-2-(E)-butenyl 4-diphosphate + H2O + NAD+  (cytosol)

7. 1-hydroxy-2-methyl-2-(E)-butenyl 4-diphosphate reductase (dmpp), EC 1.17.1.2
   1-hydroxy-2-methyl-2-(E)-butenyl 4-diphosphate + H+ + NADH => Dimethylallyl diphosphate + H2O + NAD+  (cytosol)
   Genes: Aeromonas_bestiarum_S11_bc11__testmultiplegenomes.RAST.CDS.1048

8. isopentenyl-diphosphateNAD(P)+ oxidoreductase
   1-hydroxy-2-methyl-2-(E)-butenyl 4-diphosphate + H+ + NADPH => H2O + Isopentenyl diphosphate + NADP+  (cytosol)
   Genes: Aeromonas_bestiarum_S11_bc11__testmultiplegenomes.RAST.CDS.1048

9. geranylgeranyltranstransferase, EC 2.5.1.81
   2-trans,6-trans,10-trans-geranylgeranyl diphosphate(3-) + Isopentenyl diphosphate => all-trans-Pentaprenyl diphosphate + Diphosphate  (cytosol)
   Genes: Aeromonas_bestiarum_S11_bc11__testmultiplegenomes.RAST.CDS.1297

10. trans-pentaprenyltranstransferase, EC 2.5.1.-
   Isopentenyl diphosphate + all-trans-Pentaprenyl diphosphate => all-trans-Hexaprenyl diphosphate + Diphosphate  (cytosol)
   Genes: Aeromonas_bestiarum_S11_bc11__testmultiplegenomes.RAST.CDS.1297

11. trans-hexaprenyltranstransferase, EC 2.5.1.-
   all-trans-Hexaprenyl diphosphate + Isopentenyl diphosphate => all-trans-Heptaprenyl diphosphate + Diphosphate  (cytosol)
   Genes: Aeromonas_bestiarum_S11_bc11__testmultiplegenomes.RAST.CDS.1297

12. di-trans,poly-cis-Decaprenyl-diphosphate:isopentenyl-diphosphate
   7 Isopentenyl diphosphate + trans,trans,cis-Geranylgeranyl diphosphate => 7 Diphosphate + Undecaprenyl diphosphate  (cytosol)

13. solanesyl-diphosphate:4-hydroxybenzoate nonaprenyltransferase
   4-hydroxybenzoate + all-trans-Nonaprenyl diphosphate; solanesyl diphosphate <=> Nonaprenyl-4-hydroxybenzoate + Diphosphate  (cytosol)
   Genes: Aeromonas_bestiarum_S11_bc11__testmultiplegenomes.RAST.CDS.263

Genes: Aeromonas_bestiarum_S11_bc11__testmultiplegenomes.RAST.CDS.1545, Aeromonas_bestiarum_S11_bc11__testmultiplegenomes.RAST.CDS.1048, Aeromonas_bestiarum_S11_bc11__testmultiplegenomes.RAST.CDS.3683, Aeromonas_bestiarum_S11_bc11__testmultiplegenomes.RAST.CDS.1389, Aeromonas_bestiarum_S11_bc11__testmultiplegenomes.RAST.CDS.1297, Aeromonas_bestiarum_S11_bc11__testmultiplegenomes.RAST.CDS.1190, Aeromonas_bestiarum_S11_bc11__testmultiplegenomes.RAST.CDS.1189, Aeromonas_bestiarum_S11_bc11__testmultiplegenomes.RAST.CDS.263

Subsystem: Terpenoid backbone biosynthesis